A KEGG organism pathway
Organism: Pseudomonas shahriarae (Prokaryotes > Bacteria > other Gammaproteobacteria > Pseudomonas)
Projected from a reference pathway through KEGG orthologs, so not all of it need apply to this organism.

[Reactions]
  Chloranil => Tetrachlorohydroquinone. Tetrachlorohydroquinone + NAD+ <=> Chloranil + NADH + H+ (R11585, EC 1.1.1.404). Catalysed by tetrachlorobenzoquinone reductase: HU773_000600.
  4-Chlorocatechol => 3-Chloro-cis,cis-muconate. 4-Chlorocatechol + Oxygen <=> 3-Chloro-cis,cis-muconate (R04258, EC 1.13.11.1). Catalysed by catechol 1,2-dioxygenase: catA (HU773_004265).
  3-Chloro-cis,cis-muconate => Protoanemonin. 3-Chloro-cis,cis-muconate <=> Protoanemonin + Hydrochloric acid + CO2 (R05390, EC 5.5.1.1). Catalysed by muconate cycloisomerase: HU773_004255.
  Tetrachlorocatechol => Tetrachloro-cis,cis-muconate. Tetrachlorocatechol + Oxygen <=> Tetrachloro-cis,cis-muconate (R09134, EC 1.13.11.1). Catalysed by catechol 1,2-dioxygenase: catA.

Name of this pathway: Chlorocyclohexane and chlorobenzene degradation - Pseudomonas shahriarae
KEGG pathway pshh00361
Class: Metabolism > Xenobiotics biodegradation and metabolism
